One subsystem of IMPORTMODELS (hanpo-GEM), a genome-scale metabolic model of Rhodotorula toruloides: 450 reactions and 32 genes (part 3 of 4).

233. MLCL (2-16:1, 3-16:1, 4-18:1):PC (1-18:1, 2-18:1) acyltransferase, mitochondrial membrane, EC 2.3.1.23
   monolysocardiolipin (2-16:1, 3-16:1, 4-18:1) + phosphatidylcholine (1-18:1, 2-18:1) <=> cardiolipin (1-18:1, 2-16:1, 3-16:1, 4-18:1) + 1-acylglycerophosphocholine (18:1)  (mitochondrial membrane)
   Genes: RHTO_01948
   Note: Included by getModelFromHomology

234. MLCL (2-16:1, 3-16:1, 4-18:1):PC (1-16:0, 2-18:1) acyltransferase, mitochondrial membrane, EC 2.3.1.23
   monolysocardiolipin (2-16:1, 3-16:1, 4-18:1) + phosphatidylcholine (1-16:0, 2-18:1) <=> cardiolipin (1-18:1, 2-16:1, 3-16:1, 4-18:1) + 1-acylglycerophosphocholine (16:0)  (mitochondrial membrane)
   Genes: RHTO_01948
   Note: Included by getModelFromHomology

235. MLCL (2-16:1, 3-16:1, 4-18:1):PC (1-16:1, 2-18:1) acyltransferase, mitochondrial membrane, EC 2.3.1.23
   monolysocardiolipin (2-16:1, 3-16:1, 4-18:1) + phosphatidylcholine (1-16:1, 2-18:1) <=> cardiolipin (1-18:1, 2-16:1, 3-16:1, 4-18:1) + 1-acylglycerophosphocholine (16:1)  (mitochondrial membrane)
   Genes: RHTO_01948
   Note: Included by getModelFromHomology

236. MLCL (2-16:1, 3-16:1, 4-18:1):PC (1-18:0, 2-18:1) acyltransferase, mitochondrial membrane, EC 2.3.1.23
   monolysocardiolipin (2-16:1, 3-16:1, 4-18:1) + phosphatidylcholine (1-18:0, 2-18:1) <=> cardiolipin (1-18:1, 2-16:1, 3-16:1, 4-18:1) + 1-acylglycerophosphocholine (18:0)  (mitochondrial membrane)
   Genes: RHTO_01948
   Note: Included by getModelFromHomology

237. MLCL (1-18:1, 2-16:1, 4-18:1):PC (1-16:0, 2-16:1) acyltransferase, mitochondrial membrane, EC 2.3.1.23
   monolysocardiolipin (1-18:1, 2-16:1, 4-18:1) + phosphatidylcholine (1-16:0, 2-16:1) <=> cardiolipin (1-18:1, 2-16:1, 3-16:1, 4-18:1) + 1-acylglycerophosphocholine (16:0)  (mitochondrial membrane)
   Genes: RHTO_01948
   Note: Included by getModelFromHomology

238. MLCL (1-18:1, 2-16:1, 4-18:1):PC (1-16:1, 2-16:1) acyltransferase, mitochondrial membrane, EC 2.3.1.23
   monolysocardiolipin (1-18:1, 2-16:1, 4-18:1) + phosphatidylcholine (1-16:1, 2-16:1) <=> cardiolipin (1-18:1, 2-16:1, 3-16:1, 4-18:1) + 1-acylglycerophosphocholine (16:1)  (mitochondrial membrane)
   Genes: RHTO_01948
   Note: Included by getModelFromHomology

239. MLCL (1-18:1, 2-16:1, 4-18:1):PC (1-18:0, 2-16:1) acyltransferase, mitochondrial membrane, EC 2.3.1.23
   monolysocardiolipin (1-18:1, 2-16:1, 4-18:1) + phosphatidylcholine (1-18:0, 2-16:1) <=> cardiolipin (1-18:1, 2-16:1, 3-16:1, 4-18:1) + 1-acylglycerophosphocholine (18:0)  (mitochondrial membrane)
   Genes: RHTO_01948
   Note: Included by getModelFromHomology

240. MLCL (1-18:1, 2-16:1, 4-18:1):PC (1-18:1, 2-16:1) acyltransferase, mitochondrial membrane, EC 2.3.1.23
   monolysocardiolipin (1-18:1, 2-16:1, 4-18:1) + phosphatidylcholine (1-18:1, 2-16:1) <=> cardiolipin (1-18:1, 2-16:1, 3-16:1, 4-18:1) + 1-acylglycerophosphocholine (18:1)  (mitochondrial membrane)
   Genes: RHTO_01948
   Note: Included by getModelFromHomology

241. MLCL (2-18:1, 3-16:0, 4-16:1):PC (1-18:1, 2-16:1) acyltransferase, mitochondrial membrane, EC 2.3.1.23
   monolysocardiolipin (2-18:1, 3-16:0, 4-16:1) + phosphatidylcholine (1-18:1, 2-16:1) <=> cardiolipin (1-16:1, 2-18:1, 3-16:0, 4-16:1) + 1-acylglycerophosphocholine (18:1)  (mitochondrial membrane)
   Genes: RHTO_01948
   Note: Included by getModelFromHomology

242. MLCL (2-18:1, 3-16:0, 4-16:1):PC (1-16:0, 2-16:1) acyltransferase, mitochondrial membrane, EC 2.3.1.23
   monolysocardiolipin (2-18:1, 3-16:0, 4-16:1) + phosphatidylcholine (1-16:0, 2-16:1) <=> cardiolipin (1-16:1, 2-18:1, 3-16:0, 4-16:1) + 1-acylglycerophosphocholine (16:0)  (mitochondrial membrane)
   Genes: RHTO_01948
   Note: Included by getModelFromHomology

243. MLCL (2-18:1, 3-16:0, 4-16:1):PC (1-16:1, 2-16:1) acyltransferase, mitochondrial membrane, EC 2.3.1.23
   monolysocardiolipin (2-18:1, 3-16:0, 4-16:1) + phosphatidylcholine (1-16:1, 2-16:1) <=> cardiolipin (1-16:1, 2-18:1, 3-16:0, 4-16:1) + 1-acylglycerophosphocholine (16:1)  (mitochondrial membrane)
   Genes: RHTO_01948
   Note: Included by getModelFromHomology

244. MLCL (2-18:1, 3-16:0, 4-16:1):PC (1-18:0, 2-16:1) acyltransferase, mitochondrial membrane, EC 2.3.1.23
   monolysocardiolipin (2-18:1, 3-16:0, 4-16:1) + phosphatidylcholine (1-18:0, 2-16:1) <=> cardiolipin (1-16:1, 2-18:1, 3-16:0, 4-16:1) + 1-acylglycerophosphocholine (18:0)  (mitochondrial membrane)
   Genes: RHTO_01948
   Note: Included by getModelFromHomology

245. MLCL (2-18:1, 3-16:0, 4-16:1):PC (1-18:0, 2-18:1) acyltransferase, mitochondrial membrane, EC 2.3.1.23
   monolysocardiolipin (2-18:1, 3-16:0, 4-16:1) + phosphatidylcholine (1-18:0, 2-18:1) <=> 1-acylglycerophosphocholine (18:0) + cardiolipin (1-18:1, 2-18:1, 3-16:0, 4-16:1)  (mitochondrial membrane)
   Genes: RHTO_01948
   Note: Included by getModelFromHomology

246. MLCL (2-18:1, 3-16:1, 4-16:1):PC (1-18:0, 2-16:1) acyltransferase, mitochondrial membrane, EC 2.3.1.23
   monolysocardiolipin (2-18:1, 3-16:1, 4-16:1) + phosphatidylcholine (1-18:0, 2-16:1) <=> cardiolipin (1-16:1, 2-18:1, 3-16:1, 4-16:1) + 1-acylglycerophosphocholine (18:0)  (mitochondrial membrane)
   Genes: RHTO_01948
   Note: Included by getModelFromHomology

247. MLCL (2-18:1, 3-16:1, 4-16:1):PC (1-16:0, 2-16:1) acyltransferase, mitochondrial membrane, EC 2.3.1.23
   monolysocardiolipin (2-18:1, 3-16:1, 4-16:1) + phosphatidylcholine (1-16:0, 2-16:1) <=> cardiolipin (1-16:1, 2-18:1, 3-16:1, 4-16:1) + 1-acylglycerophosphocholine (16:0)  (mitochondrial membrane)
   Genes: RHTO_01948
   Note: Included by getModelFromHomology

248. MLCL (2-18:1, 3-16:1, 4-16:1):PC (1-16:1, 2-16:1) acyltransferase, mitochondrial membrane, EC 2.3.1.23
   monolysocardiolipin (2-18:1, 3-16:1, 4-16:1) + phosphatidylcholine (1-16:1, 2-16:1) <=> cardiolipin (1-16:1, 2-18:1, 3-16:1, 4-16:1) + 1-acylglycerophosphocholine (16:1)  (mitochondrial membrane)
   Genes: RHTO_01948
   Note: Included by getModelFromHomology

249. MLCL (2-18:1, 3-16:1, 4-16:1):PC (1-18:1, 2-16:1) acyltransferase, mitochondrial membrane, EC 2.3.1.23
   monolysocardiolipin (2-18:1, 3-16:1, 4-16:1) + phosphatidylcholine (1-18:1, 2-16:1) <=> cardiolipin (1-16:1, 2-18:1, 3-16:1, 4-16:1) + 1-acylglycerophosphocholine (18:1)  (mitochondrial membrane)
   Genes: RHTO_01948
   Note: Included by getModelFromHomology

250. MLCL (1-16:1, 2-18:1, 4-16:1):PC (1-16:0, 2-16:1) acyltransferase, mitochondrial membrane, EC 2.3.1.23
   monolysocardiolipin (1-16:1, 2-18:1, 4-16:1) + phosphatidylcholine (1-16:0, 2-16:1) <=> cardiolipin (1-16:1, 2-18:1, 3-16:1, 4-16:1) + 1-acylglycerophosphocholine (16:0)  (mitochondrial membrane)
   Genes: RHTO_01948
   Note: Included by getModelFromHomology

251. MLCL (1-16:1, 2-18:1, 4-16:1):PC (1-16:1, 2-16:1) acyltransferase, mitochondrial membrane, EC 2.3.1.23
   monolysocardiolipin (1-16:1, 2-18:1, 4-16:1) + phosphatidylcholine (1-16:1, 2-16:1) <=> cardiolipin (1-16:1, 2-18:1, 3-16:1, 4-16:1) + 1-acylglycerophosphocholine (16:1)  (mitochondrial membrane)
   Genes: RHTO_01948
   Note: Included by getModelFromHomology

252. MLCL (1-16:1, 2-18:1, 4-16:1):PC (1-18:0, 2-16:1) acyltransferase, mitochondrial membrane, EC 2.3.1.23
   monolysocardiolipin (1-16:1, 2-18:1, 4-16:1) + phosphatidylcholine (1-18:0, 2-16:1) <=> cardiolipin (1-16:1, 2-18:1, 3-16:1, 4-16:1) + 1-acylglycerophosphocholine (18:0)  (mitochondrial membrane)
   Genes: RHTO_01948
   Note: Included by getModelFromHomology

253. MLCL (1-16:1, 2-18:1, 4-16:1):PC (1-18:1, 2-16:1) acyltransferase, mitochondrial membrane, EC 2.3.1.23
   monolysocardiolipin (1-16:1, 2-18:1, 4-16:1) + phosphatidylcholine (1-18:1, 2-16:1) <=> cardiolipin (1-16:1, 2-18:1, 3-16:1, 4-16:1) + 1-acylglycerophosphocholine (18:1)  (mitochondrial membrane)
   Genes: RHTO_01948
   Note: Included by getModelFromHomology

254. MLCL (2-18:1, 3-16:0, 4-16:1):PC (1-18:1, 2-18:1) acyltransferase, mitochondrial membrane, EC 2.3.1.23
   monolysocardiolipin (2-18:1, 3-16:0, 4-16:1) + phosphatidylcholine (1-18:1, 2-18:1) <=> 1-acylglycerophosphocholine (18:1) + cardiolipin (1-18:1, 2-18:1, 3-16:0, 4-16:1)  (mitochondrial membrane)
   Genes: RHTO_01948
   Note: Included by getModelFromHomology

255. MLCL (2-18:1, 3-16:1, 4-16:1):PC (1-18:1, 2-18:1) acyltransferase, mitochondrial membrane, EC 2.3.1.23
   monolysocardiolipin (2-18:1, 3-16:1, 4-16:1) + phosphatidylcholine (1-18:1, 2-18:1) <=> 1-acylglycerophosphocholine (18:1) + cardiolipin (1-18:1, 2-18:1, 3-16:1, 4-16:1)  (mitochondrial membrane)
   Genes: RHTO_01948
   Note: Included by getModelFromHomology

256. MLCL (2-18:1, 3-18:0, 4-16:1):PC (1-18:1, 2-16:1) acyltransferase, mitochondrial membrane, EC 2.3.1.23
   monolysocardiolipin (2-18:1, 3-18:0, 4-16:1) + phosphatidylcholine (1-18:1, 2-16:1) <=> cardiolipin (1-16:1, 2-18:1, 3-18:0, 4-16:1) + 1-acylglycerophosphocholine (18:1)  (mitochondrial membrane)
   Genes: RHTO_01948
   Note: Included by getModelFromHomology

257. MLCL (2-18:1, 3-18:0, 4-16:1):PC (1-16:0, 2-16:1) acyltransferase, mitochondrial membrane, EC 2.3.1.23
   monolysocardiolipin (2-18:1, 3-18:0, 4-16:1) + phosphatidylcholine (1-16:0, 2-16:1) <=> cardiolipin (1-16:1, 2-18:1, 3-18:0, 4-16:1) + 1-acylglycerophosphocholine (16:0)  (mitochondrial membrane)
   Genes: RHTO_01948
   Note: Included by getModelFromHomology

258. MLCL (2-18:1, 3-18:0, 4-16:1):PC (1-16:1, 2-16:1) acyltransferase, mitochondrial membrane, EC 2.3.1.23
   monolysocardiolipin (2-18:1, 3-18:0, 4-16:1) + phosphatidylcholine (1-16:1, 2-16:1) <=> cardiolipin (1-16:1, 2-18:1, 3-18:0, 4-16:1) + 1-acylglycerophosphocholine (16:1)  (mitochondrial membrane)
   Genes: RHTO_01948
   Note: Included by getModelFromHomology

259. MLCL (2-18:1, 3-18:0, 4-16:1):PC (1-18:0, 2-16:1) acyltransferase, mitochondrial membrane, EC 2.3.1.23
   monolysocardiolipin (2-18:1, 3-18:0, 4-16:1) + phosphatidylcholine (1-18:0, 2-16:1) <=> cardiolipin (1-16:1, 2-18:1, 3-18:0, 4-16:1) + 1-acylglycerophosphocholine (18:0)  (mitochondrial membrane)
   Genes: RHTO_01948
   Note: Included by getModelFromHomology

260. MLCL (2-18:1, 3-16:1, 4-16:1):PC (1-18:0, 2-18:1) acyltransferase, mitochondrial membrane, EC 2.3.1.23
   monolysocardiolipin (2-18:1, 3-16:1, 4-16:1) + phosphatidylcholine (1-18:0, 2-18:1) <=> 1-acylglycerophosphocholine (18:0) + cardiolipin (1-18:1, 2-18:1, 3-16:1, 4-16:1)  (mitochondrial membrane)
   Genes: RHTO_01948
   Note: Included by getModelFromHomology

261. MLCL (2-18:1, 3-18:0, 4-16:1):PC (1-18:0, 2-18:1) acyltransferase, mitochondrial membrane, EC 2.3.1.23
   monolysocardiolipin (2-18:1, 3-18:0, 4-16:1) + phosphatidylcholine (1-18:0, 2-18:1) <=> 1-acylglycerophosphocholine (18:0) + cardiolipin (1-18:1, 2-18:1, 3-18:0, 4-16:1)  (mitochondrial membrane)
   Genes: RHTO_01948
   Note: Included by getModelFromHomology

262. MLCL (2-18:1, 3-18:1, 4-16:1):PC (1-18:0, 2-16:1) acyltransferase, mitochondrial membrane, EC 2.3.1.23
   monolysocardiolipin (2-18:1, 3-18:1, 4-16:1) + phosphatidylcholine (1-18:0, 2-16:1) <=> cardiolipin (1-16:1, 2-18:1, 3-18:1, 4-16:1) + 1-acylglycerophosphocholine (18:0)  (mitochondrial membrane)
   Genes: RHTO_01948
   Note: Included by getModelFromHomology

263. MLCL (2-18:1, 3-18:1, 4-16:1):PC (1-16:0, 2-16:1) acyltransferase, mitochondrial membrane, EC 2.3.1.23
   monolysocardiolipin (2-18:1, 3-18:1, 4-16:1) + phosphatidylcholine (1-16:0, 2-16:1) <=> cardiolipin (1-16:1, 2-18:1, 3-18:1, 4-16:1) + 1-acylglycerophosphocholine (16:0)  (mitochondrial membrane)
   Genes: RHTO_01948
   Note: Included by getModelFromHomology

264. MLCL (2-18:1, 3-18:1, 4-16:1):PC (1-16:1, 2-16:1) acyltransferase, mitochondrial membrane, EC 2.3.1.23
   monolysocardiolipin (2-18:1, 3-18:1, 4-16:1) + phosphatidylcholine (1-16:1, 2-16:1) <=> cardiolipin (1-16:1, 2-18:1, 3-18:1, 4-16:1) + 1-acylglycerophosphocholine (16:1)  (mitochondrial membrane)
   Genes: RHTO_01948
   Note: Included by getModelFromHomology

265. MLCL (2-18:1, 3-18:1, 4-16:1):PC (1-18:1, 2-16:1) acyltransferase, mitochondrial membrane, EC 2.3.1.23
   monolysocardiolipin (2-18:1, 3-18:1, 4-16:1) + phosphatidylcholine (1-18:1, 2-16:1) <=> cardiolipin (1-16:1, 2-18:1, 3-18:1, 4-16:1) + 1-acylglycerophosphocholine (18:1)  (mitochondrial membrane)
   Genes: RHTO_01948
   Note: Included by getModelFromHomology

266. MLCL (1-16:1, 2-18:1, 4-16:1):PC (1-16:0, 2-18:1) acyltransferase, mitochondrial membrane, EC 2.3.1.23
   monolysocardiolipin (1-16:1, 2-18:1, 4-16:1) + phosphatidylcholine (1-16:0, 2-18:1) <=> cardiolipin (1-16:1, 2-18:1, 3-18:1, 4-16:1) + 1-acylglycerophosphocholine (16:0)  (mitochondrial membrane)
   Genes: RHTO_01948
   Note: Included by getModelFromHomology

267. MLCL (1-16:1, 2-18:1, 4-16:1):PC (1-16:1, 2-18:1) acyltransferase, mitochondrial membrane, EC 2.3.1.23
   monolysocardiolipin (1-16:1, 2-18:1, 4-16:1) + phosphatidylcholine (1-16:1, 2-18:1) <=> cardiolipin (1-16:1, 2-18:1, 3-18:1, 4-16:1) + 1-acylglycerophosphocholine (16:1)  (mitochondrial membrane)
   Genes: RHTO_01948
   Note: Included by getModelFromHomology

268. MLCL (1-16:1, 2-18:1, 4-16:1):PC (1-18:0, 2-18:1) acyltransferase, mitochondrial membrane, EC 2.3.1.23
   monolysocardiolipin (1-16:1, 2-18:1, 4-16:1) + phosphatidylcholine (1-18:0, 2-18:1) <=> cardiolipin (1-16:1, 2-18:1, 3-18:1, 4-16:1) + 1-acylglycerophosphocholine (18:0)  (mitochondrial membrane)
   Genes: RHTO_01948
   Note: Included by getModelFromHomology

269. MLCL (1-16:1, 2-18:1, 4-16:1):PC (1-18:1, 2-18:1) acyltransferase, mitochondrial membrane, EC 2.3.1.23
   monolysocardiolipin (1-16:1, 2-18:1, 4-16:1) + phosphatidylcholine (1-18:1, 2-18:1) <=> cardiolipin (1-16:1, 2-18:1, 3-18:1, 4-16:1) + 1-acylglycerophosphocholine (18:1)  (mitochondrial membrane)
   Genes: RHTO_01948
   Note: Included by getModelFromHomology

270. MLCL (2-18:1, 3-18:0, 4-16:1):PC (1-18:1, 2-18:1) acyltransferase, mitochondrial membrane, EC 2.3.1.23
   monolysocardiolipin (2-18:1, 3-18:0, 4-16:1) + phosphatidylcholine (1-18:1, 2-18:1) <=> 1-acylglycerophosphocholine (18:1) + cardiolipin (1-18:1, 2-18:1, 3-18:0, 4-16:1)  (mitochondrial membrane)
   Genes: RHTO_01948
   Note: Included by getModelFromHomology

271. MLCL (2-18:1, 3-18:1, 4-16:1):PC (1-18:1, 2-18:1) acyltransferase, mitochondrial membrane, EC 2.3.1.23
   monolysocardiolipin (2-18:1, 3-18:1, 4-16:1) + phosphatidylcholine (1-18:1, 2-18:1) <=> 1-acylglycerophosphocholine (18:1) + cardiolipin (1-18:1, 2-18:1, 3-18:1, 4-16:1)  (mitochondrial membrane)
   Genes: RHTO_01948
   Note: Included by getModelFromHomology

272. MLCL (2-18:1, 3-16:0, 4-18:1):PC (1-18:1, 2-16:1) acyltransferase, mitochondrial membrane, EC 2.3.1.23
   monolysocardiolipin (2-18:1, 3-16:0, 4-18:1) + phosphatidylcholine (1-18:1, 2-16:1) <=> cardiolipin (1-16:1, 2-18:1, 3-16:0, 4-18:1) + 1-acylglycerophosphocholine (18:1)  (mitochondrial membrane)
   Genes: RHTO_01948
   Note: Included by getModelFromHomology

273. MLCL (2-18:1, 3-16:0, 4-18:1):PC (1-16:0, 2-16:1) acyltransferase, mitochondrial membrane, EC 2.3.1.23
   monolysocardiolipin (2-18:1, 3-16:0, 4-18:1) + phosphatidylcholine (1-16:0, 2-16:1) <=> cardiolipin (1-16:1, 2-18:1, 3-16:0, 4-18:1) + 1-acylglycerophosphocholine (16:0)  (mitochondrial membrane)
   Genes: RHTO_01948
   Note: Included by getModelFromHomology

274. MLCL (2-18:1, 3-16:0, 4-18:1):PC (1-16:1, 2-16:1) acyltransferase, mitochondrial membrane, EC 2.3.1.23
   monolysocardiolipin (2-18:1, 3-16:0, 4-18:1) + phosphatidylcholine (1-16:1, 2-16:1) <=> cardiolipin (1-16:1, 2-18:1, 3-16:0, 4-18:1) + 1-acylglycerophosphocholine (16:1)  (mitochondrial membrane)
   Genes: RHTO_01948
   Note: Included by getModelFromHomology

275. MLCL (2-18:1, 3-16:0, 4-18:1):PC (1-18:0, 2-16:1) acyltransferase, mitochondrial membrane, EC 2.3.1.23
   monolysocardiolipin (2-18:1, 3-16:0, 4-18:1) + phosphatidylcholine (1-18:0, 2-16:1) <=> cardiolipin (1-16:1, 2-18:1, 3-16:0, 4-18:1) + 1-acylglycerophosphocholine (18:0)  (mitochondrial membrane)
   Genes: RHTO_01948
   Note: Included by getModelFromHomology

276. MLCL (2-18:1, 3-18:1, 4-16:1):PC (1-18:0, 2-18:1) acyltransferase, mitochondrial membrane, EC 2.3.1.23
   monolysocardiolipin (2-18:1, 3-18:1, 4-16:1) + phosphatidylcholine (1-18:0, 2-18:1) <=> 1-acylglycerophosphocholine (18:0) + cardiolipin (1-18:1, 2-18:1, 3-18:1, 4-16:1)  (mitochondrial membrane)
   Genes: RHTO_01948
   Note: Included by getModelFromHomology

277. MLCL (2-18:1, 3-16:0, 4-18:1):PC (1-18:0, 2-18:1) acyltransferase, mitochondrial membrane, EC 2.3.1.23
   monolysocardiolipin (2-18:1, 3-16:0, 4-18:1) + phosphatidylcholine (1-18:0, 2-18:1) <=> 1-acylglycerophosphocholine (18:0) + cardiolipin (1-18:1, 2-18:1, 3-16:0, 4-18:1)  (mitochondrial membrane)
   Genes: RHTO_01948
   Note: Included by getModelFromHomology

278. MLCL (2-18:1, 3-16:1, 4-18:1):PC (1-18:0, 2-16:1) acyltransferase, mitochondrial membrane, EC 2.3.1.23
   monolysocardiolipin (2-18:1, 3-16:1, 4-18:1) + phosphatidylcholine (1-18:0, 2-16:1) <=> cardiolipin (1-16:1, 2-18:1, 3-16:1, 4-18:1) + 1-acylglycerophosphocholine (18:0)  (mitochondrial membrane)
   Genes: RHTO_01948
   Note: Included by getModelFromHomology

279. MLCL (2-18:1, 3-16:1, 4-18:1):PC (1-16:0, 2-16:1) acyltransferase, mitochondrial membrane, EC 2.3.1.23
   monolysocardiolipin (2-18:1, 3-16:1, 4-18:1) + phosphatidylcholine (1-16:0, 2-16:1) <=> cardiolipin (1-16:1, 2-18:1, 3-16:1, 4-18:1) + 1-acylglycerophosphocholine (16:0)  (mitochondrial membrane)
   Genes: RHTO_01948
   Note: Included by getModelFromHomology

280. MLCL (2-18:1, 3-16:1, 4-18:1):PC (1-16:1, 2-16:1) acyltransferase, mitochondrial membrane, EC 2.3.1.23
   monolysocardiolipin (2-18:1, 3-16:1, 4-18:1) + phosphatidylcholine (1-16:1, 2-16:1) <=> cardiolipin (1-16:1, 2-18:1, 3-16:1, 4-18:1) + 1-acylglycerophosphocholine (16:1)  (mitochondrial membrane)
   Genes: RHTO_01948
   Note: Included by getModelFromHomology

281. MLCL (2-18:1, 3-16:1, 4-18:1):PC (1-18:1, 2-16:1) acyltransferase, mitochondrial membrane, EC 2.3.1.23
   monolysocardiolipin (2-18:1, 3-16:1, 4-18:1) + phosphatidylcholine (1-18:1, 2-16:1) <=> cardiolipin (1-16:1, 2-18:1, 3-16:1, 4-18:1) + 1-acylglycerophosphocholine (18:1)  (mitochondrial membrane)
   Genes: RHTO_01948
   Note: Included by getModelFromHomology

282. MLCL (1-16:1, 2-18:1, 4-18:1):PC (1-16:0, 2-16:1) acyltransferase, mitochondrial membrane, EC 2.3.1.23
   monolysocardiolipin (1-16:1, 2-18:1, 4-18:1) + phosphatidylcholine (1-16:0, 2-16:1) <=> cardiolipin (1-16:1, 2-18:1, 3-16:1, 4-18:1) + 1-acylglycerophosphocholine (16:0)  (mitochondrial membrane)
   Genes: RHTO_01948
   Note: Included by getModelFromHomology

283. MLCL (1-16:1, 2-18:1, 4-18:1):PC (1-16:1, 2-16:1) acyltransferase, mitochondrial membrane, EC 2.3.1.23
   monolysocardiolipin (1-16:1, 2-18:1, 4-18:1) + phosphatidylcholine (1-16:1, 2-16:1) <=> cardiolipin (1-16:1, 2-18:1, 3-16:1, 4-18:1) + 1-acylglycerophosphocholine (16:1)  (mitochondrial membrane)
   Genes: RHTO_01948
   Note: Included by getModelFromHomology

284. MLCL (1-16:1, 2-18:1, 4-18:1):PC (1-18:0, 2-16:1) acyltransferase, mitochondrial membrane, EC 2.3.1.23
   monolysocardiolipin (1-16:1, 2-18:1, 4-18:1) + phosphatidylcholine (1-18:0, 2-16:1) <=> cardiolipin (1-16:1, 2-18:1, 3-16:1, 4-18:1) + 1-acylglycerophosphocholine (18:0)  (mitochondrial membrane)
   Genes: RHTO_01948
   Note: Included by getModelFromHomology

285. MLCL (1-16:1, 2-18:1, 4-18:1):PC (1-18:1, 2-16:1) acyltransferase, mitochondrial membrane, EC 2.3.1.23
   monolysocardiolipin (1-16:1, 2-18:1, 4-18:1) + phosphatidylcholine (1-18:1, 2-16:1) <=> cardiolipin (1-16:1, 2-18:1, 3-16:1, 4-18:1) + 1-acylglycerophosphocholine (18:1)  (mitochondrial membrane)
   Genes: RHTO_01948
   Note: Included by getModelFromHomology

286. MLCL (2-18:1, 3-16:0, 4-18:1):PC (1-18:1, 2-18:1) acyltransferase, mitochondrial membrane, EC 2.3.1.23
   monolysocardiolipin (2-18:1, 3-16:0, 4-18:1) + phosphatidylcholine (1-18:1, 2-18:1) <=> 1-acylglycerophosphocholine (18:1) + cardiolipin (1-18:1, 2-18:1, 3-16:0, 4-18:1)  (mitochondrial membrane)
   Genes: RHTO_01948
   Note: Included by getModelFromHomology

287. MLCL (2-18:1, 3-16:1, 4-18:1):PC (1-18:1, 2-18:1) acyltransferase, mitochondrial membrane, EC 2.3.1.23
   monolysocardiolipin (2-18:1, 3-16:1, 4-18:1) + phosphatidylcholine (1-18:1, 2-18:1) <=> 1-acylglycerophosphocholine (18:1) + cardiolipin (1-18:1, 2-18:1, 3-16:1, 4-18:1)  (mitochondrial membrane)
   Genes: RHTO_01948
   Note: Included by getModelFromHomology

288. MLCL (1-16:0, 2-16:1, 4-16:1):PC (1-18:1, 2-16:1) acyltransferase, mitochondrial membrane, EC 2.3.1.23
   monolysocardiolipin (1-16:0, 2-16:1, 4-16:1) + phosphatidylcholine (1-18:1, 2-16:1) <=> cardiolipin (1-16:0, 2-16:1, 3-16:1, 4-16:1) + 1-acylglycerophosphocholine (18:1)  (mitochondrial membrane)
   Genes: RHTO_01948
   Note: Included by getModelFromHomology

289. MLCL (1-16:0, 2-16:1, 4-16:1):PC (1-16:0, 2-16:1) acyltransferase, mitochondrial membrane, EC 2.3.1.23
   monolysocardiolipin (1-16:0, 2-16:1, 4-16:1) + phosphatidylcholine (1-16:0, 2-16:1) <=> cardiolipin (1-16:0, 2-16:1, 3-16:1, 4-16:1) + 1-acylglycerophosphocholine (16:0)  (mitochondrial membrane)
   Genes: RHTO_01948
   Note: Included by getModelFromHomology

290. MLCL (1-16:0, 2-16:1, 4-16:1):PC (1-16:1, 2-16:1) acyltransferase, mitochondrial membrane, EC 2.3.1.23
   monolysocardiolipin (1-16:0, 2-16:1, 4-16:1) + phosphatidylcholine (1-16:1, 2-16:1) <=> cardiolipin (1-16:0, 2-16:1, 3-16:1, 4-16:1) + 1-acylglycerophosphocholine (16:1)  (mitochondrial membrane)
   Genes: RHTO_01948
   Note: Included by getModelFromHomology

291. MLCL (1-16:0, 2-16:1, 4-16:1):PC (1-18:0, 2-16:1) acyltransferase, mitochondrial membrane, EC 2.3.1.23
   monolysocardiolipin (1-16:0, 2-16:1, 4-16:1) + phosphatidylcholine (1-18:0, 2-16:1) <=> cardiolipin (1-16:0, 2-16:1, 3-16:1, 4-16:1) + 1-acylglycerophosphocholine (18:0)  (mitochondrial membrane)
   Genes: RHTO_01948
   Note: Included by getModelFromHomology

292. MLCL (2-18:1, 3-16:1, 4-18:1):PC (1-18:0, 2-18:1) acyltransferase, mitochondrial membrane, EC 2.3.1.23
   monolysocardiolipin (2-18:1, 3-16:1, 4-18:1) + phosphatidylcholine (1-18:0, 2-18:1) <=> 1-acylglycerophosphocholine (18:0) + cardiolipin (1-18:1, 2-18:1, 3-16:1, 4-18:1)  (mitochondrial membrane)
   Genes: RHTO_01948
   Note: Included by getModelFromHomology

293. MLCL (1-16:0, 2-16:1, 4-16:1):PC (1-18:0, 2-18:1) acyltransferase, mitochondrial membrane, EC 2.3.1.23
   monolysocardiolipin (1-16:0, 2-16:1, 4-16:1) + phosphatidylcholine (1-18:0, 2-18:1) <=> cardiolipin (1-16:0, 2-16:1, 3-18:1, 4-16:1) + 1-acylglycerophosphocholine (18:0)  (mitochondrial membrane)
   Genes: RHTO_01948
   Note: Included by getModelFromHomology

294. MLCL (1-16:0, 2-16:1, 4-16:1):PC (1-16:0, 2-18:1) acyltransferase, mitochondrial membrane, EC 2.3.1.23
   monolysocardiolipin (1-16:0, 2-16:1, 4-16:1) + phosphatidylcholine (1-16:0, 2-18:1) <=> cardiolipin (1-16:0, 2-16:1, 3-18:1, 4-16:1) + 1-acylglycerophosphocholine (16:0)  (mitochondrial membrane)
   Genes: RHTO_01948
   Note: Included by getModelFromHomology

295. MLCL (1-16:0, 2-16:1, 4-16:1):PC (1-16:1, 2-18:1) acyltransferase, mitochondrial membrane, EC 2.3.1.23
   monolysocardiolipin (1-16:0, 2-16:1, 4-16:1) + phosphatidylcholine (1-16:1, 2-18:1) <=> cardiolipin (1-16:0, 2-16:1, 3-18:1, 4-16:1) + 1-acylglycerophosphocholine (16:1)  (mitochondrial membrane)
   Genes: RHTO_01948
   Note: Included by getModelFromHomology

296. MLCL (1-16:0, 2-16:1, 4-16:1):PC (1-18:1, 2-18:1) acyltransferase, mitochondrial membrane, EC 2.3.1.23
   monolysocardiolipin (1-16:0, 2-16:1, 4-16:1) + phosphatidylcholine (1-18:1, 2-18:1) <=> cardiolipin (1-16:0, 2-16:1, 3-18:1, 4-16:1) + 1-acylglycerophosphocholine (18:1)  (mitochondrial membrane)
   Genes: RHTO_01948
   Note: Included by getModelFromHomology

297. MLCL (1-16:0, 2-16:1, 4-18:1):PC (1-18:1, 2-16:1) acyltransferase, mitochondrial membrane, EC 2.3.1.23
   monolysocardiolipin (1-16:0, 2-16:1, 4-18:1) + phosphatidylcholine (1-18:1, 2-16:1) <=> cardiolipin (1-16:0, 2-16:1, 3-16:1, 4-18:1) + 1-acylglycerophosphocholine (18:1)  (mitochondrial membrane)
   Genes: RHTO_01948
   Note: Included by getModelFromHomology

298. MLCL (1-16:0, 2-16:1, 4-18:1):PC (1-16:0, 2-16:1) acyltransferase, mitochondrial membrane, EC 2.3.1.23
   monolysocardiolipin (1-16:0, 2-16:1, 4-18:1) + phosphatidylcholine (1-16:0, 2-16:1) <=> cardiolipin (1-16:0, 2-16:1, 3-16:1, 4-18:1) + 1-acylglycerophosphocholine (16:0)  (mitochondrial membrane)
   Genes: RHTO_01948
   Note: Included by getModelFromHomology

299. MLCL (1-16:0, 2-16:1, 4-18:1):PC (1-16:1, 2-16:1) acyltransferase, mitochondrial membrane, EC 2.3.1.23
   monolysocardiolipin (1-16:0, 2-16:1, 4-18:1) + phosphatidylcholine (1-16:1, 2-16:1) <=> cardiolipin (1-16:0, 2-16:1, 3-16:1, 4-18:1) + 1-acylglycerophosphocholine (16:1)  (mitochondrial membrane)
   Genes: RHTO_01948
   Note: Included by getModelFromHomology

300. MLCL (1-16:0, 2-16:1, 4-18:1):PC (1-18:0, 2-16:1) acyltransferase, mitochondrial membrane, EC 2.3.1.23
   monolysocardiolipin (1-16:0, 2-16:1, 4-18:1) + phosphatidylcholine (1-18:0, 2-16:1) <=> cardiolipin (1-16:0, 2-16:1, 3-16:1, 4-18:1) + 1-acylglycerophosphocholine (18:0)  (mitochondrial membrane)
   Genes: RHTO_01948
   Note: Included by getModelFromHomology

301. MLCL (1-16:0, 2-16:1, 4-18:1):PC (1-18:0, 2-18:1) acyltransferase, mitochondrial membrane, EC 2.3.1.23
   monolysocardiolipin (1-16:0, 2-16:1, 4-18:1) + phosphatidylcholine (1-18:0, 2-18:1) <=> 1-acylglycerophosphocholine (18:0) + cardiolipin (1-16:0, 2-16:1, 3-18:1, 4-18:1)  (mitochondrial membrane)
   Genes: RHTO_01948
   Note: Included by getModelFromHomology

302. MLCL (1-16:1, 2-16:1, 4-18:1):PC (1-18:0, 2-18:1) acyltransferase, mitochondrial membrane, EC 2.3.1.23
   monolysocardiolipin (1-16:1, 2-16:1, 4-18:1) + phosphatidylcholine (1-18:0, 2-18:1) <=> 1-acylglycerophosphocholine (18:0) + cardiolipin (1-16:1, 2-16:1, 3-18:1, 4-18:1)  (mitochondrial membrane)
   Genes: RHTO_01948
   Note: Included by getModelFromHomology

303. MLCL (1-18:0, 2-16:1, 4-16:1):PC (1-18:0, 2-16:1) acyltransferase, mitochondrial membrane, EC 2.3.1.23
   monolysocardiolipin (1-18:0, 2-16:1, 4-16:1) + phosphatidylcholine (1-18:0, 2-16:1) <=> cardiolipin (1-18:0, 2-16:1, 3-16:1, 4-16:1) + 1-acylglycerophosphocholine (18:0)  (mitochondrial membrane)
   Genes: RHTO_01948
   Note: Included by getModelFromHomology

304. MLCL (1-18:0, 2-16:1, 4-16:1):PC (1-16:0, 2-16:1) acyltransferase, mitochondrial membrane, EC 2.3.1.23
   monolysocardiolipin (1-18:0, 2-16:1, 4-16:1) + phosphatidylcholine (1-16:0, 2-16:1) <=> cardiolipin (1-18:0, 2-16:1, 3-16:1, 4-16:1) + 1-acylglycerophosphocholine (16:0)  (mitochondrial membrane)
   Genes: RHTO_01948
   Note: Included by getModelFromHomology

305. MLCL (1-18:0, 2-16:1, 4-16:1):PC (1-16:1, 2-16:1) acyltransferase, mitochondrial membrane, EC 2.3.1.23
   monolysocardiolipin (1-18:0, 2-16:1, 4-16:1) + phosphatidylcholine (1-16:1, 2-16:1) <=> cardiolipin (1-18:0, 2-16:1, 3-16:1, 4-16:1) + 1-acylglycerophosphocholine (16:1)  (mitochondrial membrane)
   Genes: RHTO_01948
   Note: Included by getModelFromHomology

306. MLCL (1-18:0, 2-16:1, 4-16:1):PC (1-18:1, 2-16:1) acyltransferase, mitochondrial membrane, EC 2.3.1.23
   monolysocardiolipin (1-18:0, 2-16:1, 4-16:1) + phosphatidylcholine (1-18:1, 2-16:1) <=> cardiolipin (1-18:0, 2-16:1, 3-16:1, 4-16:1) + 1-acylglycerophosphocholine (18:1)  (mitochondrial membrane)
   Genes: RHTO_01948
   Note: Included by getModelFromHomology

307. MLCL (1-16:0, 2-16:1, 4-18:1):PC (1-18:1, 2-18:1) acyltransferase, mitochondrial membrane, EC 2.3.1.23
   monolysocardiolipin (1-16:0, 2-16:1, 4-18:1) + phosphatidylcholine (1-18:1, 2-18:1) <=> 1-acylglycerophosphocholine (18:1) + cardiolipin (1-16:0, 2-16:1, 3-18:1, 4-18:1)  (mitochondrial membrane)
   Genes: RHTO_01948
   Note: Included by getModelFromHomology

308. MLCL (1-16:1, 2-16:1, 4-18:1):PC (1-18:1, 2-18:1) acyltransferase, mitochondrial membrane, EC 2.3.1.23
   monolysocardiolipin (1-16:1, 2-16:1, 4-18:1) + phosphatidylcholine (1-18:1, 2-18:1) <=> 1-acylglycerophosphocholine (18:1) + cardiolipin (1-16:1, 2-16:1, 3-18:1, 4-18:1)  (mitochondrial membrane)
   Genes: RHTO_01948
   Note: Included by getModelFromHomology

309. MLCL (1-18:0, 2-16:1, 4-16:1):PC (1-18:1, 2-18:1) acyltransferase, mitochondrial membrane, EC 2.3.1.23
   monolysocardiolipin (1-18:0, 2-16:1, 4-16:1) + phosphatidylcholine (1-18:1, 2-18:1) <=> cardiolipin (1-18:0, 2-16:1, 3-18:1, 4-16:1) + 1-acylglycerophosphocholine (18:1)  (mitochondrial membrane)
   Genes: RHTO_01948
   Note: Included by getModelFromHomology

310. MLCL (1-18:0, 2-16:1, 4-16:1):PC (1-16:0, 2-18:1) acyltransferase, mitochondrial membrane, EC 2.3.1.23
   monolysocardiolipin (1-18:0, 2-16:1, 4-16:1) + phosphatidylcholine (1-16:0, 2-18:1) <=> cardiolipin (1-18:0, 2-16:1, 3-18:1, 4-16:1) + 1-acylglycerophosphocholine (16:0)  (mitochondrial membrane)
   Genes: RHTO_01948
   Note: Included by getModelFromHomology

311. MLCL (1-18:0, 2-16:1, 4-16:1):PC (1-16:1, 2-18:1) acyltransferase, mitochondrial membrane, EC 2.3.1.23
   monolysocardiolipin (1-18:0, 2-16:1, 4-16:1) + phosphatidylcholine (1-16:1, 2-18:1) <=> cardiolipin (1-18:0, 2-16:1, 3-18:1, 4-16:1) + 1-acylglycerophosphocholine (16:1)  (mitochondrial membrane)
   Genes: RHTO_01948
   Note: Included by getModelFromHomology

312. MLCL (1-18:0, 2-16:1, 4-16:1):PC (1-18:0, 2-18:1) acyltransferase, mitochondrial membrane, EC 2.3.1.23
   monolysocardiolipin (1-18:0, 2-16:1, 4-16:1) + phosphatidylcholine (1-18:0, 2-18:1) <=> cardiolipin (1-18:0, 2-16:1, 3-18:1, 4-16:1) + 1-acylglycerophosphocholine (18:0)  (mitochondrial membrane)
   Genes: RHTO_01948
   Note: Included by getModelFromHomology

313. MLCL (1-18:0, 2-16:1, 4-18:1):PC (1-18:0, 2-16:1) acyltransferase, mitochondrial membrane, EC 2.3.1.23
   monolysocardiolipin (1-18:0, 2-16:1, 4-18:1) + phosphatidylcholine (1-18:0, 2-16:1) <=> cardiolipin (1-18:0, 2-16:1, 3-16:1, 4-18:1) + 1-acylglycerophosphocholine (18:0)  (mitochondrial membrane)
   Genes: RHTO_01948
   Note: Included by getModelFromHomology

314. MLCL (1-18:0, 2-16:1, 4-18:1):PC (1-16:0, 2-16:1) acyltransferase, mitochondrial membrane, EC 2.3.1.23
   monolysocardiolipin (1-18:0, 2-16:1, 4-18:1) + phosphatidylcholine (1-16:0, 2-16:1) <=> cardiolipin (1-18:0, 2-16:1, 3-16:1, 4-18:1) + 1-acylglycerophosphocholine (16:0)  (mitochondrial membrane)
   Genes: RHTO_01948
   Note: Included by getModelFromHomology

315. MLCL (1-18:0, 2-16:1, 4-18:1):PC (1-16:1, 2-16:1) acyltransferase, mitochondrial membrane, EC 2.3.1.23
   monolysocardiolipin (1-18:0, 2-16:1, 4-18:1) + phosphatidylcholine (1-16:1, 2-16:1) <=> cardiolipin (1-18:0, 2-16:1, 3-16:1, 4-18:1) + 1-acylglycerophosphocholine (16:1)  (mitochondrial membrane)
   Genes: RHTO_01948
   Note: Included by getModelFromHomology

316. MLCL (1-18:0, 2-16:1, 4-18:1):PC (1-18:1, 2-16:1) acyltransferase, mitochondrial membrane, EC 2.3.1.23
   monolysocardiolipin (1-18:0, 2-16:1, 4-18:1) + phosphatidylcholine (1-18:1, 2-16:1) <=> cardiolipin (1-18:0, 2-16:1, 3-16:1, 4-18:1) + 1-acylglycerophosphocholine (18:1)  (mitochondrial membrane)
   Genes: RHTO_01948
   Note: Included by getModelFromHomology

317. MLCL (1-18:0, 2-16:1, 4-18:1):PC (1-18:1, 2-18:1) acyltransferase, mitochondrial membrane, EC 2.3.1.23
   monolysocardiolipin (1-18:0, 2-16:1, 4-18:1) + phosphatidylcholine (1-18:1, 2-18:1) <=> 1-acylglycerophosphocholine (18:1) + cardiolipin (1-18:0, 2-16:1, 3-18:1, 4-18:1)  (mitochondrial membrane)
   Genes: RHTO_01948
   Note: Included by getModelFromHomology

318. MLCL (1-18:1, 2-16:1, 4-18:1):PC (1-18:1, 2-18:1) acyltransferase, mitochondrial membrane, EC 2.3.1.23
   monolysocardiolipin (1-18:1, 2-16:1, 4-18:1) + phosphatidylcholine (1-18:1, 2-18:1) <=> 1-acylglycerophosphocholine (18:1) + cardiolipin (1-18:1, 2-16:1, 3-18:1, 4-18:1)  (mitochondrial membrane)
   Genes: RHTO_01948
   Note: Included by getModelFromHomology

319. MLCL (1-16:0, 2-18:1, 4-16:1):PC (1-18:1, 2-16:1) acyltransferase, mitochondrial membrane, EC 2.3.1.23
   monolysocardiolipin (1-16:0, 2-18:1, 4-16:1) + phosphatidylcholine (1-18:1, 2-16:1) <=> cardiolipin (1-16:0, 2-18:1, 3-16:1, 4-16:1) + 1-acylglycerophosphocholine (18:1)  (mitochondrial membrane)
   Genes: RHTO_01948
   Note: Included by getModelFromHomology

320. MLCL (1-16:0, 2-18:1, 4-16:1):PC (1-16:0, 2-16:1) acyltransferase, mitochondrial membrane, EC 2.3.1.23
   monolysocardiolipin (1-16:0, 2-18:1, 4-16:1) + phosphatidylcholine (1-16:0, 2-16:1) <=> cardiolipin (1-16:0, 2-18:1, 3-16:1, 4-16:1) + 1-acylglycerophosphocholine (16:0)  (mitochondrial membrane)
   Genes: RHTO_01948
   Note: Included by getModelFromHomology

321. MLCL (1-16:0, 2-18:1, 4-16:1):PC (1-16:1, 2-16:1) acyltransferase, mitochondrial membrane, EC 2.3.1.23
   monolysocardiolipin (1-16:0, 2-18:1, 4-16:1) + phosphatidylcholine (1-16:1, 2-16:1) <=> cardiolipin (1-16:0, 2-18:1, 3-16:1, 4-16:1) + 1-acylglycerophosphocholine (16:1)  (mitochondrial membrane)
   Genes: RHTO_01948
   Note: Included by getModelFromHomology

322. MLCL (1-16:0, 2-18:1, 4-16:1):PC (1-18:0, 2-16:1) acyltransferase, mitochondrial membrane, EC 2.3.1.23
   monolysocardiolipin (1-16:0, 2-18:1, 4-16:1) + phosphatidylcholine (1-18:0, 2-16:1) <=> cardiolipin (1-16:0, 2-18:1, 3-16:1, 4-16:1) + 1-acylglycerophosphocholine (18:0)  (mitochondrial membrane)
   Genes: RHTO_01948
   Note: Included by getModelFromHomology

323. MLCL (1-18:0, 2-16:1, 4-18:1):PC (1-18:0, 2-18:1) acyltransferase, mitochondrial membrane, EC 2.3.1.23
   monolysocardiolipin (1-18:0, 2-16:1, 4-18:1) + phosphatidylcholine (1-18:0, 2-18:1) <=> 1-acylglycerophosphocholine (18:0) + cardiolipin (1-18:0, 2-16:1, 3-18:1, 4-18:1)  (mitochondrial membrane)
   Genes: RHTO_01948
   Note: Included by getModelFromHomology

324. MLCL (1-18:1, 2-16:1, 4-18:1):PC (1-18:0, 2-18:1) acyltransferase, mitochondrial membrane, EC 2.3.1.23
   monolysocardiolipin (1-18:1, 2-16:1, 4-18:1) + phosphatidylcholine (1-18:0, 2-18:1) <=> 1-acylglycerophosphocholine (18:0) + cardiolipin (1-18:1, 2-16:1, 3-18:1, 4-18:1)  (mitochondrial membrane)
   Genes: RHTO_01948
   Note: Included by getModelFromHomology

325. MLCL (1-16:0, 2-18:1, 4-16:1):PC (1-18:0, 2-18:1) acyltransferase, mitochondrial membrane, EC 2.3.1.23
   monolysocardiolipin (1-16:0, 2-18:1, 4-16:1) + phosphatidylcholine (1-18:0, 2-18:1) <=> cardiolipin (1-16:0, 2-18:1, 3-18:1, 4-16:1) + 1-acylglycerophosphocholine (18:0)  (mitochondrial membrane)
   Genes: RHTO_01948
   Note: Included by getModelFromHomology

326. MLCL (1-16:0, 2-18:1, 4-16:1):PC (1-16:0, 2-18:1) acyltransferase, mitochondrial membrane, EC 2.3.1.23
   monolysocardiolipin (1-16:0, 2-18:1, 4-16:1) + phosphatidylcholine (1-16:0, 2-18:1) <=> cardiolipin (1-16:0, 2-18:1, 3-18:1, 4-16:1) + 1-acylglycerophosphocholine (16:0)  (mitochondrial membrane)
   Genes: RHTO_01948
   Note: Included by getModelFromHomology

327. MLCL (1-16:0, 2-18:1, 4-16:1):PC (1-16:1, 2-18:1) acyltransferase, mitochondrial membrane, EC 2.3.1.23
   monolysocardiolipin (1-16:0, 2-18:1, 4-16:1) + phosphatidylcholine (1-16:1, 2-18:1) <=> cardiolipin (1-16:0, 2-18:1, 3-18:1, 4-16:1) + 1-acylglycerophosphocholine (16:1)  (mitochondrial membrane)
   Genes: RHTO_01948
   Note: Included by getModelFromHomology

328. MLCL (1-16:0, 2-18:1, 4-16:1):PC (1-18:1, 2-18:1) acyltransferase, mitochondrial membrane, EC 2.3.1.23
   monolysocardiolipin (1-16:0, 2-18:1, 4-16:1) + phosphatidylcholine (1-18:1, 2-18:1) <=> cardiolipin (1-16:0, 2-18:1, 3-18:1, 4-16:1) + 1-acylglycerophosphocholine (18:1)  (mitochondrial membrane)
   Genes: RHTO_01948
   Note: Included by getModelFromHomology

Subsystem: Glycerophospholipid metabolism